Protoporphyrin-IX biosynthesis in Rhagologus leucostigma

Class: Porphyrin-containing compound metabolism. Proteins placed by automatic annotation (unreviewed entries).

Sub-pathway: 5-aminolevulinate from glycine
Step 1 of 1: 5-aminolevulinate synthase (EC 2.3.1.37). Genes: Alas1 (RHALEU_R12719, A0A7K8BXX6)
  succinyl-CoA + glycine + H(+) = 5-aminolevulinate + CO2 + CoA [RHEA:12921]

Sub-pathway: coproporphyrinogen-III from 5-aminolevulinate
Step 1 of 4: porphobilinogen synthase (EC 4.2.1.24). Genes: Alad (RHALEU_R01741, A0A7K8BTC2)
  2 5-aminolevulinate = porphobilinogen + 2 H2O + H(+) [RHEA:24064]
Step 2 of 4: hydroxymethylbilane synthase (EC 2.5.1.61). Genes: Hmbs (RHALEU_R10547, A0A7K8BLC7)
  4 porphobilinogen + H2O = hydroxymethylbilane + 4 NH4(+) [RHEA:13185]
Step 3 of 4: uroporphyrinogen-III synthase (EC 4.2.1.75). Genes: Uros (RHALEU_R03545, A0A7K8BJV6)
  hydroxymethylbilane = uroporphyrinogen III + H2O [RHEA:18965]
Step 4 of 4: uroporphyrinogen decarboxylase (EC 4.1.1.37). Genes: Urod (RHALEU_R12506, A0A7K8BW26)
  uroporphyrinogen III + 4 H(+) = coproporphyrinogen III + 4 CO2 [RHEA:19865]
  uroporphyrinogen I + 4 H(+) = coproporphyrinogen I + 4 CO2 [RHEA:31239]

Sub-pathway: protoporphyrinogen-IX from coproporphyrinogen-III (O2 route)
Step 1 of 1: coproporphyrinogen oxidase (EC 1.3.3.3). Genes: Cpox (RHALEU_R14260, A0A7K8C4K4)
  coproporphyrinogen III + O2 + 2 H(+) = protoporphyrinogen IX + 2 CO2 + 2 H2O [RHEA:18257]
